Organism: Beta vulgaris subsp. vulgaris
Source: MapMan bin assignment (MapMan store resource 534)

Genes assigned to this bin (2):
- q9mfc8
- q7hjm2

MapMan bin: Cellular respiration > oxidative phosphorylation > ATP synthase complex > membrane MF0 subcomplex > subunit A6L
Identifier: 2.4.6.1.8
Parent bin: Cellular respiration > oxidative phosphorylation > ATP synthase complex > membrane MF0 subcomplex
